Dioxin degradation - Pseudomonas knackmussii
KEGG pathway pkc00621
Organism: Pseudomonas knackmussii (Prokaryotes > Bacteria > other Gammaproteobacteria > Pseudomonas)
The steps and any description are KEGG's general ones. This genome's genes are matched to them by orthology.
Class: Metabolism > Xenobiotics biodegradation and metabolism

Dioxins and dioxin-like compounds, including PCDDs, PCDFs and PCBs, are persistent organic pollutants (POPs) that are resistant to environmental degradation. However, POPs can be degraded by certain microorganisms with acquisition of a novel set of enzymes, such as biphenyl degradation by Paraburkholderia xenovorans LB400 involving four novel enzymes encoded in operon-like structures. DDT, another POP, and carbazol are also known to be degraded in similar pathways.

Reactions
* 2-Hydroxy-2,4-pentadienoate => 4-Hydroxy-2-oxopentanoate. 2-Hydroxy-2,4-pentadienoate + H2O <=> 4-Hydroxy-2-oxopentanoate (R02601, EC 4.2.1.80). Catalysed by 2-keto-4-pentenoate hydratase: mhpd3 (PKB_3607), mhpd1 (PKB_3259); 2-oxopent-4-enoate/cis-2-oxohex-4-enoate hydratase: xylJ (PKB_4239).
* 4-Hydroxy-2-oxopentanoate => Pyruvate + Acetaldehyde. Acetaldehyde + Pyruvate <=> 4-Hydroxy-2-oxopentanoate (R00750, EC 4.1.3.39). Catalysed by 4-hydroxy 2-oxovalerate aldolase: PKB_1193, amng1 (PKB_3256), amng3 (PKB_3604); 4-hydroxy-2-oxovalerate/4-hydroxy-2-oxohexanoate aldolase: nahM (PKB_4237).
* Acetaldehyde => Acetyl-CoA. Acetaldehyde + CoA + NAD+ <=> Acetyl-CoA + NADH + H+ (R00228, EC 1.2.1.10). Catalysed by acetaldehyde dehydrogenase: amnh3 (PKB_3605), amnh1 (PKB_3257); acetaldehyde/propanal dehydrogenase: nahO (PKB_4238).
* 2-Hydroxymuconate <=> gamma-Oxalocrotonate (R03966, EC 5.3.2.6). Catalysed by 4-oxalocrotonate tautomerase: PKB_1314, PKB_2831.
* gamma-Oxalocrotonate => 2-Hydroxy-2,4-pentadienoate. gamma-Oxalocrotonate <=> 2-Hydroxy-2,4-pentadienoate + CO2 (R02602, EC 4.1.1.77). Catalysed by 2-oxo-3-hexenedioate decarboxylase: amne3 (PKB_3606), amne1 (PKB_3258).
